MapMan bin: RNA processing > pre-mRNA splicing > spliceosome-associated non-snRNP MOS4-associated complex (MAC) > associated components
Species: Erigeron canadensis
Database: MapMan bin assignment (PLAZA 5.0)
Identifier: 16.2.5.2
Parent bin: RNA processing > pre-mRNA splicing > spliceosome-associated non-snRNP MOS4-associated complex (MAC)
Child terms with annotated genes: RNA processing > pre-mRNA splicing > spliceosome-associated non-snRNP MOS4-associated complex (MAC) > associated components > component MAC5 (2); RNA processing > pre-mRNA splicing > spliceosome-associated non-snRNP MOS4-associated complex (MAC) > associated components > component Bud13 (1); RNA processing > pre-mRNA splicing > spliceosome-associated non-snRNP MOS4-associated complex (MAC) > associated components > component Prp17 (1); RNA processing > pre-mRNA splicing > spliceosome-associated non-snRNP MOS4-associated complex (MAC) > associated components > component SKIP/MAC6 (3); RNA processing > pre-mRNA splicing > spliceosome-associated non-snRNP MOS4-associated complex (MAC) > associated components > component MAC7 (1); RNA processing > pre-mRNA splicing > spliceosome-associated non-snRNP MOS4-associated complex (MAC) > associated components > component ISY1/MAC8 (1); RNA processing > pre-mRNA splicing > spliceosome-associated non-snRNP MOS4-associated complex (MAC) > associated components > component SYF1/MAC9 (3); RNA processing > pre-mRNA splicing > spliceosome-associated non-snRNP MOS4-associated complex (MAC) > associated components > component CRN/MAC10 (2); RNA processing > pre-mRNA splicing > spliceosome-associated non-snRNP MOS4-associated complex (MAC) > associated components > component SYF2 (1); RNA processing > pre-mRNA splicing > spliceosome-associated non-snRNP MOS4-associated complex (MAC) > associated components > component MOS2 (2); RNA processing > pre-mRNA splicing > spliceosome-associated non-snRNP MOS4-associated complex (MAC) > associated components > component Bud31 (2)

RNA processing > pre-mRNA splicing > spliceosome-associated non-snRNP MOS4-associated complex (MAC) > associated components > component MAC5 (2):
ECA236G1797, ECA240G0521

RNA processing > pre-mRNA splicing > spliceosome-associated non-snRNP MOS4-associated complex (MAC) > associated components > component Bud13 (1):
ECA233G1538

RNA processing > pre-mRNA splicing > spliceosome-associated non-snRNP MOS4-associated complex (MAC) > associated components > component Prp17 (1):
ECA246G1022

RNA processing > pre-mRNA splicing > spliceosome-associated non-snRNP MOS4-associated complex (MAC) > associated components > component SKIP/MAC6 (3):
- ECA234G3488
- ECA247G1716
- ECA234G3735

RNA processing > pre-mRNA splicing > spliceosome-associated non-snRNP MOS4-associated complex (MAC) > associated components > component MAC7 (1):
ECA234G1951

RNA processing > pre-mRNA splicing > spliceosome-associated non-snRNP MOS4-associated complex (MAC) > associated components > component ISY1/MAC8 (1):
- ECA240G2833

RNA processing > pre-mRNA splicing > spliceosome-associated non-snRNP MOS4-associated complex (MAC) > associated components > component SYF1/MAC9 (3):
- ECA240G1068
- ECA248G3185
- ECA247G0108

RNA processing > pre-mRNA splicing > spliceosome-associated non-snRNP MOS4-associated complex (MAC) > associated components > component CRN/MAC10 (2):
- ECA233G0232
- ECA233G4887

RNA processing > pre-mRNA splicing > spliceosome-associated non-snRNP MOS4-associated complex (MAC) > associated components > component SYF2 (1):
ECA234G1034

RNA processing > pre-mRNA splicing > spliceosome-associated non-snRNP MOS4-associated complex (MAC) > associated components > component MOS2 (2):
- ECA248G3611
- ECA233G3653

RNA processing > pre-mRNA splicing > spliceosome-associated non-snRNP MOS4-associated complex (MAC) > associated components > component Bud31 (2):
- ECA248G1032
- ECA246G5125
